A KEGG organism pathway
Organism: Myroides albus (Prokaryotes > Bacteria > Bacteroidota > Myroides)
Projected from a reference pathway through KEGG orthologs, so not all of it need apply to this organism.

Reactions:
  O-1-Alk-1-enyl-2-acyl-sn-glycero-3-phosphoethanolamine => 1-(1-Alkenyl)-sn-glycero-3-phosphoethanolamine. O-1-Alk-1-enyl-2-acyl-sn-glycero-3-phosphoethanolamine + H2O <=> 1-(1-Alkenyl)-sn-glycero-3-phosphoethanolamine + Carboxylate (R07379, EC 3.1.1.4). Catalysed by phospholipase A1/A2: NWE55_15375.
  1-Radyl-2-acyl-sn-glycero-3-phosphocholine => 1-Organyl-2-lyso-sn-glycero-3-phosphocholine. 1-Radyl-2-acyl-sn-glycero-3-phosphocholine + H2O <=> 1-Organyl-2-lyso-sn-glycero-3-phosphocholine + Carboxylate (R07387, EC 3.1.1.4). Catalysed by phospholipase A1/A2: NWE55_15375.

The pathway described above: Ether lipid metabolism - Myroides albus
KEGG pathway mals00565
Class: Metabolism > Lipid metabolism
